Menaquinone biosynthesis in Mycobacterium pseudokansasii

Class: Quinol/quinone metabolism. Proteins placed by automatic annotation (unreviewed entries).

Sub-pathway: menaquinol from 1,4-dihydroxy-2-naphthoate
Step 1 of 2: 1,4-dihydroxy-2-naphthoate polyprenyltransferase (EC 2.5.1.74). Genes: menA (LAUMK142_00753, A0A498QMR4)
  an all-trans-polyprenyl diphosphate + 1,4-dihydroxy-2-naphthoate + H(+) = a 2-demethylmenaquinol + CO2 + diphosphate [RHEA:26478]
Step 2 of 2: demethylmenaquinone methyltransferase (EC 2.1.1.163). Genes: menG_1 (LAUMK142_00779, A0A498QM53)
  a 2-demethylmenaquinol + S-adenosyl-L-methionine = a menaquinol + S-adenosyl-L-homocysteine + H(+) [RHEA:42640]

Not placed at a step:
Member: o-succinylbenzoate synthase (EC 4.2.1.113). Genes: menC (LAUMK142_00773, A0A498QKH0)
  (1R,6R)-6-hydroxy-2-succinyl-cyclohexa-2,4-diene-1-carboxylate = 2-succinylbenzoate + H2O [RHEA:10196]
Member: 2-succinyl-5-enolpyruvyl-6-hydroxy-3-cyclohexene-1-carboxylic-acid synthase (EC 2.2.1.9). Genes: menD (LAUMK142_00775, A0A498QME8)
  isochorismate + 2-oxoglutarate + H(+) = 5-enolpyruvoyl-6-hydroxy-2-succinyl-cyclohex-3-ene-1-carboxylate + CO2 [RHEA:25593]
Member: 1,4-dihydroxy-2-naphthoyl-CoA synthase (EC 4.1.3.36). Genes: menB (LAUMK142_00769, A0A498QNF3)
  2-succinylbenzoyl-CoA + H(+) = 1,4-dihydroxy-2-naphthoyl-CoA + H2O [RHEA:26562]
